Protein neddylation in Penicillium roqueforti FM164

Class: Protein modification. Proteins placed by automatic annotation (unreviewed entries).

Other members. Genes: PROQFM164_S02g001528 (W6Q447), uba3 (PROQFM164_S03g001137, W6QCI7)
